Cell wall organisation > cell wall proteins > hydroxyproline-rich glycoprotein activities > extensin activities > extensin glycosylation > extensin serine O-alpha-galactosyltransferase
Fragaria vesca, MapMan bin assignment (PLAZA 5.0)

Identifier: 21.4.1.3.3.1
Parent bin: Cell wall organisation > cell wall proteins > hydroxyproline-rich glycoprotein activities > extensin activities > extensin glycosylation

Genes assigned to this bin (1):
- FvH4_6g52410
